L-proline biosynthesis in Dyadobacter flavalbus

Class: Amino-acid biosynthesis. Proteins placed by automatic annotation (unreviewed entries).

Sub-pathway: L-glutamate 5-semialdehyde from L-glutamate
Step 2 of 2: glutamate-5-semialdehyde dehydrogenase (EC 1.2.1.41). Genes: proA (FEM33_08285, A0A5M8QW94)
  L-glutamate 5-semialdehyde + phosphate + NADP(+) = L-glutamyl 5-phosphate + NADPH + H(+) [RHEA:19541]

Sub-pathway: L-proline from L-glutamate 5-semialdehyde
Step 1 of 1: pyrroline-5-carboxylate reductase (EC 1.5.1.2). Genes: proC (FEM33_00330, A0A5M8QZN6)
  L-proline + NADP(+) = (S)-1-pyrroline-5-carboxylate + NADPH + 2 H(+) [RHEA:14109]
  L-proline + NAD(+) = (S)-1-pyrroline-5-carboxylate + NADH + 2 H(+) [RHEA:14105]

Not placed at a step:
Other members. Genes: rocD (FEM33_04505, A0A5M8R2G7)
